Selenocompound metabolism - Limnospira platensis
KEGG pathway arp00450
Organism: Limnospira platensis (Prokaryotes > Bacteria > Cyanobacteriota > Limnospira)
Genes are placed on KEGG's reference pathway by orthology. The organism may not use every step.
Class: Metabolism > Metabolism of other amino acids

Reactions:
- L-Selenocysteine => L-Alanine + Hydrogen selenide. L-Selenocysteine + Reduced acceptor <=> Hydrogen selenide + L-Alanine + Acceptor (R03599, EC 4.4.1.16). Catalysed by cysteine desulfurase / selenocysteine lyase: nifS (NIES39_C05350), nifS (NIES39_M01480).
- Selenate => Adenylyl selenate. ATP + Selenate <=> Diphosphate + Adenylyl selenate (R04929, EC 2.7.7.4). Catalysed by sulfate adenylyltransferase: NIES39_A06770.
- Selenohomocysteine => L-Selenomethionine. Selenohomocysteine + 5-Methyltetrahydropteroyltri-L-glutamate <=> L-Selenomethionine + Tetrahydropteroyltri-L-glutamate (R09365, EC 2.1.1.13, 2.1.1.14). Catalysed by 5-methyltetrahydrofolate--homocysteine methyltransferase: metH (NIES39_L00980); 5-methyltetrahydropteroyltriglutamate--homocysteine methyltransferase: metE (NIES39_A07560).
- L-Selenomethionine => Selenomethionyl-tRNA(Met). ATP + L-Selenomethionine + tRNA(Met) <=> AMP + Diphosphate + Selenomethionyl-tRNA(Met) (R04773, EC 6.1.1.10). Catalysed by methionyl-tRNA synthetase: metG (NIES39_O05110).
- Selenite => Hydrogen selenide. Hydrogen selenide + 3 NADP+ + 3 H2O <=> Selenite + 3 NADPH + 5 H+ (R03596, EC 1.8.1.9). Catalysed by thioredoxin reductase (NADPH): NIES39_L06080.
- Methylselenic acid => Methaneselenol. 2 NADPH + 2 H+ + Methylselenic acid <=> 2 NADP+ + 2 H2O + Methaneselenol (R09372, EC 1.8.1.9). Catalysed by thioredoxin reductase (NADPH): NIES39_L06080.

Compounds on the reference map, across all species:
Protein; L-Alanine; Hydrogen selenide; Dimethyl selenide; Selenophosphoric acid; L-Selenomethionine; Selenomethionyl-tRNA(Met); Selenite; Adenylyl selenate; L-Selenocysteine; Se-Methyl-L-selenocysteine; Se-Methylselenomethionine; gamma-Glutamyl-Se-methylselenocysteine; Selenate; Selenohomocysteine; L-Selenocystathionine; Methaneselenol; L-Seryl-tRNA(Sec); L-Selenocysteinyl-tRNA(Sec); O-Phosphoseryl-tRNA(Sec); Selenodiglutathione; Glutathioselenol; Trimethylselenonium; 1-Methylseleno-N-acetyl-D-galactosamine; Methylselenic acid; Methylselenopyruvate; Methylselenocysteine Se-oxide
